KBase model GCF_000013185.1: genome-scale metabolic model of Baumannia cicadellinicola str. Hc (Homalodisca coagulata)

The model has 724 reactions, 730 metabolites and 335 genes. Metabolites by compartment: cytosol 697, extracellular space 33.
The model file names no subsystems; reactions are grouped by the subsystem or pathway that their identifiers have in BiGG, VMH, KEGG or MetaCyc, so a group may be only a fragment of its pathway.

Subsystems (reactions, genes):
- Reactions with no subsystem: 189, 124
- Glycerophospholipid metabolism: 51, 8
- Exchange and demand reactions: 35, 0
- Purine metabolism: 30, 23
- Fatty acid biosynthesis: 28, 8
- Pyrimidine metabolism: 26, 21
- Lipopolysaccharide biosynthesis: 18, 0
- Porphyrin and chlorophyll metabolism: 17, 5
- Transport: 14, 8
- Transport, Inner Membrane: 14, 8
- Folate biosynthesis: 13, 8
- Glycolysis / Gluconeogenesis: 13, 10
- Terpenoid backbone biosynthesis: 12, 7
- Phenylalanine, tyrosine and tryptophan biosynthesis: 12, 8
- Ubiquinone and other terpenoid-quinone biosynthesis: 12, 2
- Cysteine and methionine metabolism: 11, 8
- Pantothenate and CoA biosynthesis: 11, 7
- Alanine, aspartate and glutamate metabolism: 11, 4
- Histidine metabolism: 10, 8
- Lipopolysaccharide Biosynthesis / Recycling: 10, 0
- Riboflavin metabolism: 9, 6
- Pentose phosphate pathway: 8, 8
- Vitamin B6 metabolism: 7, 6
- Nicotinate and nicotinamide metabolism: 7, 6
- One carbon pool by folate: 7, 4
- Glycine, serine and threonine metabolism: 7, 2
- Valine, leucine and isoleucine degradation: 7, 0
- Lysine biosynthesis: 6, 2
- Cofactor and Prosthetic Group Biosynthesis: 5, 6
- Peptidoglycan biosynthesis: 5, 3
- Thiamine metabolism: 5, 4
- Streptomycin biosynthesis: 5, 1
- Amino sugar and nucleotide sugar metabolism: 5, 4
- Propanoate metabolism: 4, 2
- Glutathione metabolism: 3, 4
- Arginine and proline metabolism: 3, 0
- Sulfur metabolism: 3, 3
- Inorganic Ion Transport and Metabolism: 3, 3
- superpathway of chorismate metabolism: 3, 1
- D-Glutamine and D-glutamate metabolism: 3, 3
- Biotin metabolism: 3, 3
- beta-Alanine metabolism: 3, 1
- D-Arginine and D-ornithine metabolism: 3, 0
- Fatty Acid Degradation: 3, 0
- Valine, leucine and isoleucine biosynthesis: 3, 0
- Tryptophan metabolism: 3, 0
- Pyruvate metabolism: 2, 2
- Cysteine Metabolism: 2, 3
- Methane metabolism: 2, 2
- Taurine and hypotaurine metabolism: 2, 2
- Inositol phosphate metabolism: 2, 1
- Carbon fixation in photosynthetic organisms: 2, 2
- Citrate cycle (TCA cycle): 2, 3
- Lysine degradation: 2, 1
- Citric Acid Cycle: 2, 1
- adenosylcobalamin biosynthesis II (aerobic): 2, 1
- Transport, extracellular: 2, 1
- Valine, leucine, and isoleucine metabolism: 2, 0
- Lipid A-core biosynthesis (E. coli K-12): 2, 0
- D-Alanine metabolism: 2, 0
- Ascorbate and aldarate metabolism: 2, 0
- (aminomethyl)phosphonate degradation: 1, 1
- Transport, Vacuolar: 1, 0
- Purine and Pyrimidine Biosynthesis: 1, 1
- superpathway of phospholipid biosynthesis I (bacteria): 1, 1
- Galactose metabolism: 1, 1
- superoxide radicals degradation: 1, 1
- TCA cycle VII (acetate-producers): 1, 1
- Oxidoreduction of electron transfer metabolites: 1, 13
- rubber biosynthesis: 1, 1
- Fructose and mannose metabolism: 1, 1
- heterolactic fermentation: 1, 1
- ATP biosynthesis: 1, 5
- Oxidative Phosphorylation: 1, 4
- Methionine and cysteine metabolism: 1, 1
- Nucleotide Metabolism: 1, 1
- superpathway of histidine, purine, and pyrimidine biosynthesis: 1, 1
- sedoheptulose bisphosphate bypass: 1, 1
- pentose phosphate pathway (oxidative branch) I: 1, 1
- Phenylalanine metabolism: 1, 2
- 1,2-propanediol biosynthesis from lactate (engineered): 1, 0
- Fatty Acid Metabolism: 1, 0
- Teichoic acid biosynthesis: 1, 0
- Channel-type facilitator: 1, 0
- Xylene degradation: 1, 0
- superpathway of (Kdo)2-lipid A biosynthesis: 1, 0
- superpathway of cytosolic glycolysis (plants), pyruvate dehydrogenase and TCA cycle: 1, 0
- Nitrogen metabolism: 1, 0
- L-isoleucine degradation I: 1, 0
- Pentose and glucuronate interconversions: 1, 0
- L-lysine biosynthesis I: 1, 0
- Threonine and Lysine Metabolism: 1, 0
- superpathway of branched chain amino acid biosynthesis: 1, 0
- L-proline biosynthesis II (from arginine): 1, 0
- Synthesis and degradation of ketone bodies: 1, 0

Biomass reaction GramNegativeBiomass auto biomass: 35.5403 H2O + 40.1102 ATP + 0.00309647 NAD + 0.00309647 NADP + 0.00309647 CoA + 0.00309647 FAD + 0.00309647 Pyridoxal phosphate + 0.00309647 S-Adenosyl-L-methionine + 0.219088 L-Glutamate + 0.00309647 Heme + 0.00309647 Mn2+ + 0.50987 Glycine + 0.00309647 Zn2+ + 0.427934 L-Alanine + 0.135407 GTP + 0.285438 L-Lysine + 0.200831 L-Aspartate + 0.00309647 GSH + 0.00309647 Sulfate + 0.246697 L-Arginine + 0.0841036 CTP + 0.219088 L-Glutamine + 0.179456 L-Serine + 0.00309647 TPP + 0.00309647 Cu2+ + 0.127801 L-Methionine + 0.0908319 UTP + 0.00309647 Ca2+ + 0.0472019 L-Tryptophan + 0.154519 L-Phenylalanine + 0.120677 L-Tyrosine + 0.0761465 L-Cysteine + 0.00309647 Tetrahydrofolate + 0.00309647 Cl- + 0.375389 L-Leucine + 0.0214073 dATP + 0.00309647 Putrescine + 0.0792636 L-Histidine + 0.184355 L-Proline + 0.200831 L-Asparagine + 0.00309647 Co2+ + 0.352233 L-Valine + 0.211073 L-Threonine + 0.00309647 Calomide + 0.00309647 10-Formyltetrahydrofolate + 0.00309647 K+ + 0.00309647 Riboflavin + 0.0106396 dGTP + 0.00309647 Mg + 0.00309647 Spermidine + 0.241799 L-Isoleucine + 0.00309647 5-Methyltetrahydrofolate + 0.0106396 dCTP + 0.0214073 TTP + 0.00309647 Siroheme + 0.0250106 Bactoprenyl diphosphate + 0.00309647 Fe2+ + 0.00309647 fe3 + 0.00309647 ACP + 0.00309647 2-Demethylmenaquinone 8 + 0.0250106 core oligosaccharide lipid A + 0.00309647 Menaquinone 8 + 0.010648 phosphatidylethanolamine dioctadecanoyl + 0.010648 Phosphatidylglycerol dioctadecanoyl + 0.00309647 Ubiquinone-8 + 0.0250106 Peptidoglycan polymer (n subunits) + 0.010648 Diisoheptadecanoylphosphatidylethanolamine + 0.010648 Dianteisoheptadecanoylphosphatidylethanolamine + 0.010648 Diisoheptadecanoylphosphatidylglycerol + 0.010648 Dianteisoheptadecanoylphosphatidylglycerol + 0.010648 Stearoylcardiolipin (B. subtilis) + 0.010648 Isoheptadecanoylcardiolipin (B. subtilis) + 0.010648 Anteisoheptadecanoylcardiolipin (B. subtilis) + Protein biosynthesis + DNA replication + RNA transcription => 40 ADP + 39.9969 Phosphate + 0.484612 PPi + 40 H+ + 0.00309647 Dimethylbenzimidazole + 0.00309647 Cobinamide + Biomass + 0.00309647 apo-ACP + 0.0250106 Peptidoglycan polymer (n-1 subunits)